One subsystem of EMBL GEMs Flavobacterium saccharophilum DSM 1811, a genome-scale metabolic model of Flavobacterium saccharophilum DSM 1811: 61 reactions and 33 genes.
The model file names no subsystems; reactions are grouped by the subsystem or pathway that their identifiers have in BiGG, VMH, KEGG or MetaCyc, so a group may be only a fragment of its pathway.

reaction | equation | compartment | EC | gene rule | PMID
2 Phosphoglycolate transport inout via proton symport | H+ [extracellular space] + 2-Phosphoglycolate [extracellular space] ⇌ 2-Phosphoglycolate [cytosol] + H+ [cytosol] | several | - | - | -
L arabinitol transport via passive diffusion | L Arabinitol [extracellular space] ⇌ L Arabinitol [cytosol] | several | - | - | -
4 aminobenzoate extracellular to cytosol | 4-Aminobenzoate [extracellular space] ⇌ 4-Aminobenzoate [cytosol] | several | - | - | -
Adenosine transport in via proton symport | Adenosine [extracellular space] + H+ [extracellular space] → Adenosine [cytosol] + H+ [cytosol] | several | - | WP_072970639.1 | -
L-arabinose transport via proton symport | L-Arabinose [extracellular space] + H+ [extracellular space] ⇌ L-Arabinose [cytosol] + H+ [cytosol] | several | - | WP_072972997.1 or WP_072974123.1 | -
L aspartate reversible transport via proton symport | L-Aspartate [extracellular space] + H+ [extracellular space] ⇌ L-Aspartate [cytosol] + H+ [cytosol] | several | - | WP_072972036.1 | -
Calcium efflux  via ABC system | ATP [cytosol] + Calcium [cytosol] + H2O [cytosol] → ADP [cytosol] + H+ [cytosol] + Phosphate [cytosol] + Calcium [extracellular space] | several | 3.6.3, 3.6.3.8 | WP_072973489.1 | -
Cadmium transport out via ABC system | ATP [cytosol] + Cadmium [cytosol] + H2O [cytosol] → ADP [cytosol] + H+ [cytosol] + Phosphate [cytosol] + Cadmium [extracellular space] | several | 3.6.3.46 | WP_086065203.1 | -
Citrulline reversible transport via proton symport | H+ [extracellular space] + L-Citrulline [extracellular space] ⇌ L-Citrulline [cytosol] + H+ [cytosol] | several | - | - | -
Citrate transport in via Ni complex | Citrate [extracellular space] + H+ [extracellular space] + Nickel [extracellular space] → Citrate [cytosol] + H+ [cytosol] + Nickel [cytosol] | several | - | - | -
Citrate transport in via Zn complex | Citrate [extracellular space] + H+ [extracellular space] + Zinc [extracellular space] → Citrate [cytosol] + H+ [cytosol] + Zinc [cytosol] | several | - | - | -
Cobalt (Co+2) transport via diffusion (extracellular to cytoplasm) | Co2+ [cytosol] ⇌ Co2+ [extracellular space] | several | - | WP_072971178.1 | -
Copper export via ATPase | ATP [cytosol] + Cu2+ [cytosol] + H2O [cytosol] → ADP [cytosol] + H+ [cytosol] + Phosphate [cytosol] + Cu2+ [extracellular space] | several | 3.6.3.4 | WP_072970377.1 or WP_072973566.1 | -
Cytidine transport in via proton symport | Cytidine [extracellular space] + H+ [extracellular space] → Cytidine [cytosol] + H+ [cytosol] | several | - | WP_072970639.1 | -
Diacetyl transport out via proton antiport | H+ [extracellular space] + Diacetyl [cytosol] → H+ [cytosol] + Diacetyl [extracellular space] | several | - | - | -
D-serine transport via proton symport | H+ [extracellular space] + D-Serine [extracellular space] ⇌ H+ [cytosol] + D-Serine [cytosol] | several | - | - | -
Iron (II) transport via ABC system | ATP [cytosol] + H2O [cytosol] + Fe2+ [extracellular space] → ADP [cytosol] + Fe2+ [cytosol] + H+ [cytosol] + Phosphate [cytosol] | several | - | WP_026985744.1 or WP_072969974.1 | -
D-fructose transport in via proton symport (periplasm) | D-Fructose [periplasm] + H+ [periplasm] → D-Fructose [cytosol] + H+ [cytosol] | several | - | WP_072973379.1 | -
Fumarate reversible transport via symport | Fumarate [extracellular space] + H+ [extracellular space] ⇌ Fumarate [cytosol] + H+ [cytosol] | several | - | WP_072972771.1 or WP_072976090.1 | -
D galactose transport in via proton symport | D-Galactose [extracellular space] + H+ [extracellular space] → D-Galactose [cytosol] + H+ [cytosol] | several | - | WP_072971614.1 or WP_072971775.1 or WP_072974123.1 | -
Galactitol transport via PEP:Pyr PTS | Phosphoenolpyruvate [cytosol] + Galactitol [extracellular space] → Galactitol 1-phosphate [cytosol] + Pyruvate [cytosol] | several | - | - | -
D-galacturonate transport via proton symport, reversible | D-Galacturonate [extracellular space] + H+ [extracellular space] ⇌ D-Galacturonate [cytosol] + H+ [cytosol] | several | - | WP_072973697.1 | -
D gluconate transport via proton symport | H+ [extracellular space] + D Gluconate [extracellular space] → H+ [cytosol] + D Gluconate [cytosol] | several | - | WP_072969767.1 | -
D-gluconate transport via proton symport, reversible | D-Gluconate [extracellular space] + H+ [extracellular space] ⇌ D-Gluconate [cytosol] + H+ [cytosol] | several | - | WP_072969767.1 | -
D-glucuronate transport via proton symport, reversible | D-Glucuronate [extracellular space] + H+ [extracellular space] ⇌ D-Glucuronate [cytosol] + H+ [cytosol] | several | - | WP_072973697.1 | -
Glucan transport via ATP transporter | ATP [cytosol] + H2O [cytosol] + Beta-1,3/1,4-glucan (Barley, n=6, Glc beta1->3,4 Glc) [extracellular space] → ADP [cytosol] + H+ [cytosol] + Phosphate [cytosol] + Beta-1,3/1,4-glucan (Barley, n=6, Glc beta1->3,4 Glc) [cytosol] | several | - | - | -
Glucan transport via ATP transporter | ATP [cytosol] + H2O [cytosol] + Beta-1,3/1,4-glucan (Barley, n=4, Glc beta1->3,4 Glc) [extracellular space] → ADP [cytosol] + H+ [cytosol] + Phosphate [cytosol] + Beta-1,3/1,4-glucan (Barley, n=4, Glc beta1->3,4 Glc) [cytosol] | several | - | - | -
L glutamate transport via proton symport  reversible | L-Glutamate [extracellular space] + H+ [extracellular space] ⇌ L-Glutamate [cytosol] + H+ [cytosol] | several | - | WP_072972036.1 | -
Na+/glutamate symport | L-Glutamate [extracellular space] + Sodium [extracellular space] → L-Glutamate [cytosol] + Sodium [cytosol] | several | - | WP_072972036.1 | -
H2CO3TP | Carbonic acid [extracellular space] ⇌ Carbonic acid [cytosol] | several | - | - | -
Hexadecanoate transport via proton symport | H+ [periplasm] + Hexadecanoate (n-C16:0) [periplasm] → H+ [cytosol] + Hexadecanoate (n-C16:0) [cytosol] | several | - | WP_072973222.1 | -
Indoleacetaldehyde transport  extracellular | Indole 3 acetaldehyde [cytosol] ⇌ Indole 3 acetaldehyde [extracellular space] | several | - | - | -
Inosine transport in via proton symport | H+ [extracellular space] + Inosine [extracellular space] → H+ [cytosol] + Inosine [cytosol] | several | - | WP_072970639.1 | -
Inositol transport in via proton symport | H+ [extracellular space] + Myo-Inositol [extracellular space] ⇌ H+ [cytosol] + Myo-Inositol [cytosol] | several | - | - | -
Potassium ABC transporter | ATP [cytosol] + H2O [cytosol] + Potassium [extracellular space] → ADP [cytosol] + H+ [cytosol] + Potassium [cytosol] + Phosphate [cytosol] | several | 3.6.3.12 | WP_072975037.1 and WP_072975039.1 and WP_072975041.1 | -
Potassium transport via uniport (facilitated diffusion) | Potassium [extracellular space] → Potassium [cytosol] | several | - | WP_072971115.1 | -
Laminoribiose transport via ABC-transporter | ATP [cytosol] + H2O [cytosol] + Laminaribiose [extracellular space] → ADP [cytosol] + H+ [cytosol] + Phosphate [cytosol] + Laminaribiose [cytosol] | several | - | - | -
L malate reversible transport via proton symport | H+ [extracellular space] + L-Malate [extracellular space] ⇌ H+ [cytosol] + L-Malate [cytosol] | several | - | WP_072972771.1 or WP_072976090.1 | -
Malate transport via diffusion (periplasm to cytosol) | H+ [periplasm] + L-Malate [periplasm] ⇌ H+ [cytosol] + L-Malate [cytosol] | several | - | - | -
MALTHPabc | ATP [cytosol] + H2O [cytosol] + Maltoheptaose [extracellular space] → ADP [cytosol] + H+ [cytosol] + Maltoheptaose [cytosol] + Phosphate [cytosol] | several | - | - | -
MAN1P transport inout via proton symport | H+ [extracellular space] + D-Mannose 1-phosphate [extracellular space] ⇌ H+ [cytosol] + D-Mannose 1-phosphate [cytosol] | several | - | - | -
Mannotetraose transport via ABC transporter | ATP [cytosol] + H2O [cytosol] + Mannotetraose [extracellular space] → ADP [cytosol] + H+ [cytosol] + Phosphate [cytosol] + Mannotetraose [cytosol] | several | - | - | -
L-methionine transport via ABC system | ATP [cytosol] + H2O [cytosol] + L-Methionine [extracellular space] → ADP [cytosol] + H+ [cytosol] + L-Methionine [cytosol] + Phosphate [cytosol] | several | - | WP_072970979.1 and WP_072970980.1 and WP_072970981.1 | -
Magnesium transport via ABC system | ATP [cytosol] + H2O [cytosol] + Magnesium [extracellular space] → ADP [cytosol] + H+ [cytosol] + Magnesium [cytosol] + Phosphate [cytosol] | several | 3.6.3.2 | WP_072974634.1 | -
Magnesium transport in/out via permease (no H+) | Magnesium [extracellular space] → Magnesium [cytosol] | several | - | WP_072969894.1 or WP_072971178.1 | -
Manganese transport in via proton symport | H+ [extracellular space] + Mn2+ [extracellular space] → H+ [cytosol] + Mn2+ [cytosol] | several | - | WP_072969953.1 | -
Sodium proton antiporter (H:NA is 2) | Sodium [cytosol] + 2 H+ [extracellular space] → 2 H+ [cytosol] + Sodium [extracellular space] | several | - | WP_072970562.1 | -
PACt2r | H+ [extracellular space] + Phenylacetic acid [extracellular space] ⇌ H+ [cytosol] + Phenylacetic acid [cytosol] | several | - | - | -
Raffinose transport in via proton symport | H+ [extracellular space] + Raffinose [extracellular space] → H+ [cytosol] + Raffinose [cytosol] | several | - | - | -
SKMt2 | H+ [extracellular space] + Shikimate [extracellular space] ⇌ H+ [cytosol] + Shikimate [cytosol] | several | - | WP_072973310.1 | -
Sulfate transport in via proton symport | H+ [extracellular space] + Sulfate [extracellular space] → H+ [cytosol] + Sulfate [cytosol] | several | - | WP_072975243.1 | -
Spermidine transport via ABC system | ATP [cytosol] + H2O [cytosol] + Spermidine [extracellular space] → ADP [cytosol] + H+ [cytosol] + Phosphate [cytosol] + Spermidine [cytosol] | several | 3.6.3.31 | - | -
Spermidine transport in via proton symport | H+ [periplasm] + Spermidine [periplasm] → H+ [cytosol] + Spermidine [cytosol] | several | - | - | -
Sulfur diffusion | Sulfur [extracellular space] ⇌ Sulfur [cytosol] | several | - | none (spontaneous) | -
Sucrose transport via PEP:Pyr PTS | Phosphoenolpyruvate [cytosol] + Sucrose [extracellular space] → Pyruvate [cytosol] + Sucrose 6-phosphate [cytosol] | several | - | - | -
Thymidine transport in via proton symport | H+ [extracellular space] + Thymidine [extracellular space] → H+ [cytosol] + Thymidine [cytosol] | several | - | WP_072970639.1 | -
Trehalose transport via PEP:Pyr PTS | Phosphoenolpyruvate [cytosol] + Trehalose [extracellular space] → Pyruvate [cytosol] + Alpha,alpha'-Trehalose 6-phosphate [cytosol] | several | 2.7.1.69 | - | -
Xylotriose ABC transport | ATP [cytosol] + H2O [cytosol] + Xylotriose [extracellular space] → ADP [cytosol] + H+ [cytosol] + Phosphate [cytosol] + Xylotriose [cytosol] | several | - | - | -
Oligo-xylan ABC transport | ATP [cytosol] + H2O [cytosol] + Xylan (4 backbone units, 1 glcur side chain) [extracellular space] → ADP [cytosol] + H+ [cytosol] + Phosphate [cytosol] + Xylan (4 backbone units, 1 glcur side chain) [cytosol] | several | - | - | -
Xylobiose ABC transport | ATP [cytosol] + H2O [cytosol] + Xylobiose [extracellular space] → ADP [cytosol] + H+ [cytosol] + Phosphate [cytosol] + Xylobiose [cytosol] | several | - | - | -
D-xylose transport in via proton symport | H+ [extracellular space] + D-Xylose [extracellular space] → H+ [cytosol] + D-Xylose [cytosol] | several | - | WP_072974123.1 or WP_072976158.1 | -

Subsystem: Transport